# Biotin metabolism - Malassezia vespertilionis
KEGG pathway mves00780
Organism: Malassezia vespertilionis (Eukaryotes > Fungi > Basidiomycetes > Malasseziomycetes)
Derived from the reference map by orthology, which does not show that the pathway is active here.
Only part of this genome's gene assignments is listed here.
Class: Metabolism > Metabolism of cofactors and vitamins

Biotin (vitamin H or vitamin B7) is the essential cofactor of biotin-dependent carboxylases, such as pyruvate carboxylase and acetyl-CoA carboxylase. Mammals cannot synthesize biotin, while in bacteria, fungi, and plants it is synthesized from pimelate thioester through different pathways. In E. coli and many organisms, pimelate thioester is derived from malonyl-ACP. The pathway starts with the methylation to malonyl-ACP methyl ester, followed by the fatty acid chain elongation cycle to form pimeloyl-ACP methyl ester, which is then demethylated to form pimeloyl-ACP. Pimeloyl-ACP is converted to biotin through the final four steps in the biotin bicyclic ring assembly, which are conserved among biotin-producing organisms. In B. subtilis, biotin is derived from pimeloyl-ACP formed by oxidative cleavage of long-chain acyl-ACPs. Some bacteria synthesize biotin from pimeloyl-CoA derived from pimelate. Biotin is covalently attached to biotin-dependent carboxylase by biotin protein ligase, also known as holocarboxylase synthase in mammals, to form an active holocarboxylase. After degradation of the biotinylated carboxylase into biocytin, it is further degraded by biotinidase to release free biotin, which is recycled in holocarboxylase synthesis. Biotin is catabolized by beta-oxidation of the valeric acid side chain or oxidation of sulfur in the heterocyclic ring.

Reactions:
- Dethiobiotin => Biotin. Dethiobiotin + Sulfur donor + 2 S-Adenosyl-L-methionine + 2 e- + 2 H+ <=> Biotin + 2 L-Methionine + 2 5'-Deoxyadenosine (R01078, EC 2.8.1.6). Catalysed by biotin synthase: BIO2 (80902647).
